Neisseria gonorrhoeae TFG-A2

Carbohydrate-active enzymes of this genome, by CAZy family (locus or protein name [GenBank protein]).
Taxonomy ID: 485
Lineage: cellular organisms; Bacteria; Pseudomonadati; Pseudomonadota; Betaproteobacteria; Neisseriales; Neisseriaceae; Neisseria
Glycoside Hydrolases (GH) in 8 proteins; GlycosylTransferases (GT) in 25 proteins; Carbohydrate Esterases (CE) in 1 proteins; Carbohydrate-Binding Modules (CBM) in 3 proteins

GH3 (1): TFGA2_00131 [QBK51193.1]
GH23 (2): TFGA2_02248 [QBK53201.1]; TFGA2_00569 [QBK51615.1]
GH23+CBM50+CBM50 (1): TFGA2_01044 [QBK52065.1]
GH102 (1): TFGA2_02164 [QBK53117.1]
GH103 (1): TFGA2_01026 [QBK52047.1]
GH104 (1): TFGA2_00841 [QBK51866.1]
GHnc (1): TFGA2_00862 [QBK51887.1]
GT2 (6): TFGA2_02269 (fragment) [QBK53222.1]; TFGA2_02265 (fragment) [QBK53218.1]; TFGA2_02266 (fragment) [QBK53219.1]; TFGA2_00197 (EpsJ) (fragment) [QBK51259.1]; TFGA2_01402 [QBK52400.1]; TFGA2_01194 (fragment) [QBK52214.1]
GT4 (6): TFGA2_02185 (fragment) [QBK53138.1]; TFGA2_02186 (fragment) [QBK53139.1]; TFGA2_00419 (fragment) [QBK51470.1]; TFGA2_00418 (fragment) [QBK51469.1]; TFGA2_01864 (fragment) [QBK52836.1]; TFGA2_01403 [QBK52401.1]
GT8 (1): TFGA2_02268 (GspA) [QBK53221.1]
GT9 (2): TFGA2_00617 [QBK51660.1]; TFGA2_02041 [QBK52998.1]
GT19 (1): TFGA2_01886 (LpxB) [QBK52854.1]
GT25 (2): TFGA2_02267 [QBK53220.1]; TFGA2_02270 [QBK53223.1]
GT28 (1): TFGA2_01592 (MurG) [QBK52582.1]
GT30 (1): TFGA2_02022 [QBK52980.1]
GT51 (2): TFGA2_00095 [QBK51158.1]; TFGA2_01662 (MtgA) [QBK52648.1]
GT52 (1): TFGA2_00513 [QBK51559.1]
GT104 (1): TFGA2_00659 [QBK51699.1]
GT119 (1): TFGA2_01593 [QBK52583.1]
CE11 (1): TFGA2_02180 (LpxC) [QBK53133.1]
CBM50 (2): TFGA2_00548 [QBK51594.1]; TFGA2_01983 [QBK52946.1]